Protein biosynthesis > translation initiation > mRNA loading > eIF-iso4F unwinding complex
Populus trichocarpa, MapMan bin assignment (PLAZA 5.0)

Identifier: 17.4.2.4
Parent bin: Protein biosynthesis > translation initiation > mRNA loading
Child terms with annotated genes: Protein biosynthesis > translation initiation > mRNA loading > eIF-iso4F unwinding complex > component eIF-iso4E (2); Protein biosynthesis > translation initiation > mRNA loading > eIF-iso4F unwinding complex > component eIF-iso4G (4)

Protein biosynthesis > translation initiation > mRNA loading > eIF-iso4F unwinding complex > component eIF-iso4E (2):
- LOC7475418 (eukaryotic translation initiation factor)
- LOC7494750 (eukaryotic translation initiation factor)

Protein biosynthesis > translation initiation > mRNA loading > eIF-iso4F unwinding complex > component eIF-iso4G (4):
LOC7465426, LOC7468694, LOC7485255, LOC7493385
